D-ribose degradation in Leucosporidium creatinivorum

Class: Carbohydrate metabolism. Proteins placed by automatic annotation (unreviewed entries).

Sub-pathway: D-ribose 5-phosphate from beta-D-ribopyranose
Step 2 of 2: ribokinase (EC 2.7.1.15). Genes: BCR35DRAFT_283595 (A0A1Y2DMK1)
  D-ribose + ATP = D-ribose 5-phosphate + ADP + H(+) [RHEA:13697]
